guanine and guanosine salvage II

Organism: Solanum lycopersicum
Source: TomatoCyc table of 20230103 (computationally predicted pathway/genome database)

Reactions in order:
1. guanosine + H2O => D-ribofuranose + guanine (EC 3.2.2.1; RXN0-366)
   no enzyme is linked to this step in the database
2. guanine + 5-phospho-α-D-ribose 1-diphosphate => GMP + diphosphate (EC 2.4.2.8; GUANPRIBOSYLTRAN-RXN)
   no enzyme is linked to this step in the database

Identifier: PWY-6599
Pathway class: Guanine and Guanosine Salvage
Evidence in the reference record: computational

Summary (from the reference record of this pathway):
Many organisms can synthesize guanosine nucleotides de novo. In that route GMP (GMP) is synthesized via inosine-5'-phosphate (IMP) and xanthosine-5-phosphate (XMP), which is converted to GMP by the action of GMP synthetase, an enzyme that can use either glutamine or ammonia as substrate (see guanosine nucleotides de novo biosynthesis). Note that the free base guanine or the ribonucleoside guanosine are not produced via the de novo pathway. Many organisms also use salvage enzymes to obtain purine bases and nucleosides and convert them to the corresponding nucleotides. The pathway described here is used by both prokaryotic and eukaryotic organisms for this purpose. For example, all parasitic protozoa (e.g. Plasmodium, Toxoplasma, Leishmania, Trypanosoma) lack the ability to synthesize purine nucleotides de novoand use this salvage pathway to convert purine bases and nucleosides obtained from their hosts to the corresponding nucleotides [PMID 3920982, 6316234]. After their uptake by specific transporters [PMID 7443300, 10743614] the purine nucleosides are first hydrolyzed to ribose and a base by nucleoside hydrolases. The bases are then converted to the concomitant nucleotides by xanthine-guanine phosphoribosyltransferase, which utilizes 5-phospho-α-D-ribose 1-diphosphate to convert the free base to the mononucleotide GMP. Nucleoside hydrolases from parasites are attractive drug targets against parasitic protozoa since no such activity has been reported thus far in mammalian cells [PMID 6396514]. The pathway has also been described in green plants. Other routes from guanosine to GMP are described in guanine and guanosine salvage I and guanine and guanosine salvage III.
